# beta-Alanine metabolism - Brevibacillus humidisoli
KEGG pathway bhui00410
Organism: Brevibacillus humidisoli (Prokaryotes > Bacteria > Bacilli > Brevibacillus)
Genes are placed on KEGG's reference pathway by orthology. The organism may not use every step.
Class: Metabolism > Metabolism of other amino acids

Pyrimidine degradation, uracil => beta-alanine, thymine => 3-aminoisobutanoate (module M00046, complete in this genome)
(1) Uracil <=> 5,6-Dihydrouracil. 5,6-Dihydrouracil + NAD+ <=> Uracil + NADH + H+ (R00977, EC 1.3.1.1). Catalysed by dihydropyrimidine dehydrogenase (NAD+) subunit PreT: LOK74_07380; dihydropyrimidine dehydrogenase (NAD+) subunit PreA: preA (LOK74_07385).
(2) 5,6-Dihydrouracil <=> 3-Ureidopropionate. 5,6-Dihydrouracil + H2O <=> 3-Ureidopropionate (R02269, EC 3.5.2.2). Catalysed by dihydropyrimidinase: hydA (LOK74_07390).
(3) 3-Ureidopropionate <=> beta-Alanine. 3-Ureidopropionate + H2O <=> beta-Alanine + CO2 + Ammonia (R00905, EC 3.5.1.6). Catalysed by beta-ureidopropionase: LOK74_07395.
(4) New starting compound: Thymine => (R)-5,6-Dihydrothymine. (R)-5,6-Dihydrothymine + NAD+ <=> Thymine + NADH + H+ (R11026, EC 1.3.1.1). Catalysed by dihydropyrimidine dehydrogenase (NAD+) subunit PreT: LOK74_07380; dihydropyrimidine dehydrogenase (NAD+) subunit PreA: preA.
(5) (R)-5,6-Dihydrothymine => (R)-3-Ureidoisobutyrate. (R)-5,6-Dihydrothymine + H2O <=> (R)-3-Ureidoisobutyrate (R03055, EC 3.5.2.2). Catalysed by dihydropyrimidinase: hydA.
(6) (R)-3-Ureidoisobutyrate => (R)-3-Amino-2-methylpropanoate. (R)-3-Ureidoisobutyrate + H2O <=> (R)-3-Amino-2-methylpropanoate + CO2 + Ammonia (R04666, EC 3.5.1.6). Catalysed by beta-ureidopropionase: LOK74_07395.

Further reactions
- Propanoyl-CoA <=> Propenoyl-CoA. Electron-transferring flavoprotein + Propanoyl-CoA <=> Reduced electron-transferring flavoprotein + Propenoyl-CoA (R04432, EC 1.3.8.1). Catalysed by butyryl-CoA dehydrogenase: LOK74_19560.
- 3-Oxopropanoate => Acetyl-CoA. 3-Oxopropanoate + CoA + NAD+ <=> Acetyl-CoA + CO2 + NADH + H+ (R00705, EC 1.2.1.18, 1.2.1.27). Catalysed by malonate-semialdehyde dehydrogenase (acetylating) / methylmalonate-semialdehyde dehydrogenase: LOK74_07360, LOK74_09360.
- 3-Oxopropanoate => Acetyl-CoA. 3-Oxopropanoate + CoA + NADP+ <=> Acetyl-CoA + CO2 + NADPH + H+ (R00706, EC 1.2.1.18). Catalysed by malonate-semialdehyde dehydrogenase (acetylating) / methylmalonate-semialdehyde dehydrogenase: LOK74_07360, LOK74_09360.
- beta-Alanine <=> 3-Oxopropanoate. beta-Alanine + 2-Oxoglutarate <=> 3-Oxopropanoate + L-Glutamate (R00908, EC 2.6.1.19). Catalysed by 4-aminobutyrate aminotransferase: LOK74_16475; 4-aminobutyrate aminotransferase / (S)-3-amino-2-methylpropionate transaminase / 5-aminovalerate transaminase: gabT (LOK74_11770), gabT (LOK74_17855).
- beta-Alanine => Pantothenate. ATP + (R)-Pantoate + beta-Alanine <=> AMP + Diphosphate + Pantothenate (R02473, EC 6.3.2.1). Catalysed by pantoate--beta-alanine ligase: panC (LOK74_09730).
- L-Aspartate => beta-Alanine. L-Aspartate <=> beta-Alanine + CO2 (R00489, EC 4.1.1.11). Catalysed by aspartate 1-decarboxylase: LOK74_09725.

Modules complete in this genome
- Pyrimidine degradation, uracil => beta-alanine, thymine => 3-aminoisobutanoate (M00046)
